Organism: Liquorilactobacillus ghanensis DSM 18630. Proteins placed by automatic annotation (unreviewed entries).

Member: thymidylate synthase (EC 2.1.1.45). Genes: thyA (FC89_GL001586, A0A0R1VR70)
  dUMP + (6R)-5,10-methylene-5,6,7,8-tetrahydrofolate = 7,8-dihydrofolate + dTMP [RHEA:12104]

Pathway: dTTP biosynthesis (pyrimidine metabolism) in Liquorilactobacillus ghanensis DSM 18630.
